Organism: Triticum dicoccoides
Source: MapMan bin assignment (PLAZA 5.0)

Genes assigned to this bin (6):
- LOC119266750 (ruvB-like protein 1)
- LOC119274528 (ruvB-like protein 1)
- LOC119286926 (ruvB-like protein 1)
- LOC119353980 (ruvB-like 2)
- LOC119363203 (ruvB-like 2)
- TRIDC4BG006690

MapMan bin: Chromatin organisation > nucleosome remodeling > SWR1 chromatin remodeling complex > helicase component RVB
Identifier: 12.4.4.5
Parent bin: Chromatin organisation > nucleosome remodeling > SWR1 chromatin remodeling complex
